Organism: Planctomyces SH-PL14, genome GCF_001610835.1 (Planctomycetota); 1 of 6 orthologous groups of one pathway present.

- RnfB, Na+-translocating ferredoxin:NAD+ oxidoreductase RNF, RnfB subunit (COG2878; EC 7.2.1.2): VT03_RS13145 (WP_075093390.1, 538 aa)
  2 reduced [2Fe-2S]-[ferredoxin] + Na(+)(in) + NAD(+) + H(+) = 2 oxidized [2Fe-2S]-[ferredoxin] + Na(+)(out) + NADH
Not found in this genome: RnfA (COG4657), RnfC (COG4656), RnfD (COG4658), RnfE (COG4660), RnfG (COG4659)

Pathway or system: Na+-translocating Fd:NADH oxidoreductase.
